A KEGG organism pathway
Organism: Bos javanicus (banteng) (Eukaryotes > Animals > Mammals > Artiodactyla)
Genes are placed on KEGG's reference pathway by orthology. The organism may not use every step.
Only part of this genome's gene assignments is listed here.

## Genes
* POLE3 (133253189): DNA polymerase epsilon subunit 3 [K02326; EC 2.7.7.7]
* ACTG1 (133232765): actin beta/gamma 1 [K05692]
* ACTB (133238783): actin beta/gamma 1 [K05692]
* HDAC1 (133231116): histone deacetylase 1/2 [K06067; EC 3.5.1.98]
* HDAC2 (133253821): histone deacetylase 1/2 [K06067; EC 3.5.1.98]
* TRRAP (133238732): transformation/transcription domain-associated protein [K08874]
* YY1 (133234588): transcription factor YY [K09201]
* 133228006: histone-binding protein RBBP4 [K10752]
* RBBP4 (133230932): histone-binding protein RBBP4 [K10752]
* 133236999: histone H2A type 1-B [K11251]
* KAT5 (133241458): histone acetyltransferase HTATIP [K11304; EC 2.3.1.48]
* EP400 (133228713): E1A-binding protein p400 [K11320; EC 5.6.2.-]
* SMARCB1 (133229144): SWI/SNF-related matrix-associated actin-dependent regulator of chromatin subfamily B member 1 [K11648]
* SMARCC1 (133235762): SWI/SNF-related matrix-associated actin-dependent regulator of chromatin subfamily C [K11649]
* SMARCC2 (133247699): SWI/SNF-related matrix-associated actin-dependent regulator of chromatin subfamily C [K11649]
* SMARCD2 (133232630): SWI/SNF-related matrix-associated actin-dependent regulator of chromatin subfamily D [K11650]
* SMARCD3 (133246658): SWI/SNF-related matrix-associated actin-dependent regulator of chromatin subfamily D [K11650]
* SMARCD1 (133247405): SWI/SNF-related matrix-associated actin-dependent regulator of chromatin subfamily D [K11650]
* ARID1A (133232534): AT-rich interactive domain-containing protein 1 [K11653]
* ARID1B (133254218): AT-rich interactive domain-containing protein 1 [K11653]
* BAZ1A (133233943): bromodomain adjacent to zinc finger domain protein 1A [K11655]
* RSF1 (133241084): remodeling and spacing factor 1 [K11657]
* BAZ1B (133238614): bromodomain adjacent to zinc finger domain protein 1B [K11658]
* SRCAP (133238500): helicase SRCAP/SWR1 [K11661; EC 5.6.2.-]
* ACTR6 (133247784): actin-related protein 6 [K11662]
* ZNHIT1 (133238666): zinc finger HIT domain-containing protein 1 [K11663]
* INO80D (133227628): INO80 complex subunit D [K11668]
* ACTR8 (133235307): actin-related protein 8 [K11673]
* MCRS1 (133247428): microspherule protein 1 [K11674]
* SMARCA1 (133242009): SWI/SNF-related matrix-associated actin-dependent regulator of chromatin subfamily A member 1 [K11727; EC 5.6.2.-]
* ARID2 (133247495): AT-rich interactive domain-containing protein 2 [K11765]
* DPF2 (133241436): zinc finger protein ubi-d4 [K13196]
* SS18 (133237553): protein SSXT [K15623]
* SS18L1 (133259446): protein SSXT [K15623]
* DPF1 (133230527): zinc finger protein neuro-d4/cer-d4 [K22198]
* DPF3 (133254922): zinc finger protein neuro-d4/cer-d4 [K22198]
* GATAD2B (133240429): transcriptional repressor p66 [K23194]
* GATAD2A (133250334): transcriptional repressor p66 [K23194]
* 133248343: cat eye syndrome critical region protein 2 [K25830]

The pathway described above: ATP-dependent chromatin remodeling - Bos javanicus (banteng)
KEGG pathway bjv03082
Class: Genetic Information Processing > Chromosome
